Chorismate biosynthesis in Parvibacter caecicola

Class: Metabolic intermediate biosynthesis. Proteins placed by automatic annotation (unreviewed entries).

Sub-pathway: chorismate from D-erythrose 4-phosphate and phosphoenolpyruvate
Step 2 of 7: 3-dehydroquinate synthase (EC 4.2.3.4). Genes: aroB (E5982_01340, A0A3N0ACP2)
  7-phospho-2-dehydro-3-deoxy-D-arabino-heptonate = 3-dehydroquinate + phosphate [RHEA:21968]
Step 3 of 7: 3-dehydroquinate dehydratase (EC 4.2.1.10). Genes: aroQ (E5982_01335, A0A4T9TD67)
  3-dehydroquinate = 3-dehydroshikimate + H2O [RHEA:21096]
Step 5 of 7: shikimate kinase (EC 2.7.1.71). Genes: aroK (E5982_01345, A0A3N0ADK0), aroK (E5982_08935, A0A4T9T5X7)
  shikimate + ATP = 3-phosphoshikimate + ADP + H(+) [RHEA:13121]
Step 6 of 7: 3-phosphoshikimate 1-carboxyvinyltransferase (EC 2.5.1.19). Genes: aroA (E5982_00890, A0A4V5KLT2)
  3-phosphoshikimate + phosphoenolpyruvate = 5-O-(1-carboxyvinyl)-3-phosphoshikimate + phosphate [RHEA:21256]
Step 7 of 7: chorismate synthase (EC 4.2.3.5). Genes: aroC (E5982_01350, A0A3N0ACV2)
  5-O-(1-carboxyvinyl)-3-phosphoshikimate = chorismate + phosphate [RHEA:21020]
